UDP-N-acetyl-alpha-D-glucosamine biosynthesis in Enterococcus termitis

Class: Nucleotide-sugar biosynthesis. Proteins placed by automatic annotation (unreviewed entries).

Sub-pathway: UDP-N-acetyl-alpha-D-glucosamine from N-acetyl-alpha-D-glucosamine 1-phosphate
Step 1 of 1: UDP-N-acetylglucosamine diphosphorylase (EC 2.7.7.23); glucosamine-1-phosphate N-acetyltransferase (EC 2.3.1.157). Genes: glmU (BCR25_03935, A0A1E5GVK9)
  N-acetyl-alpha-D-glucosamine 1-phosphate + UTP + H(+) = UDP-N-acetyl-alpha-D-glucosamine + diphosphate [RHEA:13509]
  alpha-D-glucosamine 1-phosphate + acetyl-CoA = N-acetyl-alpha-D-glucosamine 1-phosphate + CoA + H(+) [RHEA:13725]
